L-histidine biosynthesis in Novosphingobium chloroacetimidivorans

Class: Amino-acid biosynthesis. Proteins placed by automatic annotation (unreviewed entries).

Sub-pathway: L-histidine from 5-phospho-alpha-D-ribose 1-diphosphate
Step 1 of 9: ATP phosphoribosyltransferase (EC 2.4.2.17). Genes: hisG (HNO88_003067, A0A7W7KCL3)
  1-(5-phospho-beta-D-ribosyl)-ATP + diphosphate = 5-phospho-alpha-D-ribose 1-diphosphate + ATP [RHEA:18473]
Step 2 of 9: phosphoribosyl-ATP diphosphatase (EC 3.6.1.31). Genes: hisE (HNO88_002903, A0A7W7KB52)
  1-(5-phospho-beta-D-ribosyl)-ATP + H2O = 1-(5-phospho-beta-D-ribosyl)-5'-AMP + diphosphate + H(+) [RHEA:22828]
Step 3 of 9: phosphoribosyl-AMP cyclohydrolase (EC 3.5.4.19); phosphoribosyl-ATP diphosphatase (EC 3.6.1.31). Genes: hisI (HNO88_000028, A0A7W7NU27)
  1-(5-phospho-beta-D-ribosyl)-5'-AMP + H2O = 1-(5-phospho-beta-D-ribosyl)-5-[(5-phospho-beta-D-ribosylamino)methylideneamino]imidazole-4-carboxamide [RHEA:20049]
  1-(5-phospho-beta-D-ribosyl)-ATP + H2O = 1-(5-phospho-beta-D-ribosyl)-5'-AMP + diphosphate + H(+) [RHEA:22828]
Step 4 of 9: 1-(5-phosphoribosyl)-5-[(5-phosphoribosylamino)methylideneamino]imidazole-4-carboxamide isomerase (EC 5.3.1.16). Genes: hisA (HNO88_002906, A0A7W7KB49)
  1-(5-phospho-beta-D-ribosyl)-5-[(5-phospho-beta-D-ribosylamino)methylideneamino]imidazole-4-carboxamide = 5-[(5-phospho-1-deoxy-D-ribulos-1-ylimino)methylamino]-1-(5-phospho-beta-D-ribosyl)imidazole-4-carboxamide [RHEA:15469]
Step 5 of 9: imidazole glycerol-phosphate synthase (EC 4.3.2.10). Genes: hisF (HNO88_002905, A0A7W7KBR7)
  5-[(5-phospho-1-deoxy-D-ribulos-1-ylimino)methylamino]-1-(5-phospho-beta-D-ribosyl)imidazole-4-carboxamide + L-glutamine = D-erythro-1-(imidazol-4-yl)glycerol 3-phosphate + 5-amino-1-(5-phospho-beta-D-ribosyl)imidazole-4-carboxamide + L-glutamate + H(+) [RHEA:24793]
Step 5 of 9: imidazole glycerol-phosphate synthase (EC 4.3.2.10); glutaminase (EC 3.5.1.2). Genes: hisH (HNO88_002907, A0A7W7KCK1)
  5-[(5-phospho-1-deoxy-D-ribulos-1-ylimino)methylamino]-1-(5-phospho-beta-D-ribosyl)imidazole-4-carboxamide + L-glutamine = D-erythro-1-(imidazol-4-yl)glycerol 3-phosphate + 5-amino-1-(5-phospho-beta-D-ribosyl)imidazole-4-carboxamide + L-glutamate + H(+) [RHEA:24793]
  L-glutamine + H2O = L-glutamate + NH4(+) [RHEA:15889]
Step 6 of 9: imidazoleglycerol-phosphate dehydratase (EC 4.2.1.19). Genes: hisB (HNO88_002908, A0A7W7NXL0)
  D-erythro-1-(imidazol-4-yl)glycerol 3-phosphate = 3-(imidazol-4-yl)-2-oxopropyl phosphate + H2O [RHEA:11040]
Step 7 of 9: histidinol-phosphate transaminase (EC 2.6.1.9). Genes: hisC (HNO88_000852, A0A7W7NUU6)
  L-histidinol phosphate + 2-oxoglutarate = 3-(imidazol-4-yl)-2-oxopropyl phosphate + L-glutamate [RHEA:23744]
Step 9 of 9: histidinol dehydrogenase (EC 1.1.1.23). Genes: hisD (HNO88_003066, A0A7W7KBF2)
  L-histidinol + 2 NAD(+) + H2O = L-histidine + 2 NADH + 3 H(+) [RHEA:20641]
